Organism: Pseudomonas syringae pv. pisi str. 1704B. Proteins placed by automatic annotation (unreviewed entries).

Member: GDP-mannose 6-dehydrogenase (EC 1.1.1.132). Genes: PSYPI_08255 (F3G5Q3)
  GDP-alpha-D-mannose + 2 NAD(+) + H2O = GDP-alpha-D-mannuronate + 2 NADH + 3 H(+) [RHEA:21728]
Member: mannuronan 5-epimerase (EC 5.1.3.37). Genes: PSYPI_08225 (F3G5P7)
  [(1->4)-beta-D-mannuronosyl](n) = [alginate](n) [RHEA:45572]
Other members. Genes: PSYPI_08210 (F3G5P4), PSYPI_08220 (F3G5P6), PSYPI_35415 (F3GJM3), PSYPI_37263 (F3GKL9)

Pathway: alginate biosynthesis (glycan biosynthesis) in Pseudomonas syringae pv. pisi str. 1704B.
